Organism: Edaphochlamys debaryana. Proteins placed by automatic annotation (unreviewed entries).

Sub-pathway: GMP from XMP (L-Gln route)
Step 1 of 1: GMP synthase (glutamine-hydrolyzing) (EC 6.3.5.2). Genes: HYH03_000807 (A0A835YDP4)
  XMP + L-glutamine + ATP + H2O = GMP + L-glutamate + AMP + diphosphate + 2 H(+) [RHEA:11680]

Pathway: GMP biosynthesis (purine metabolism) in Edaphochlamys debaryana.
